Organism: Physcomitrium patens
Source: MapMan bin assignment (MapMan store resource 542)

Structure (67):
pp3c5_3110v3.1, pp3c17_7580v3.1, pp3c18_19330v3.1, pp3c17_15780v3.1, pp3c6_27783v3.1, pp3c5_1791v3.1, pp3c17_5850v3.1, pp3c4_20250v3.1, pp3c4_4790v3.1, pp3c22_4790v3.1, pp3c25_7410v3.1, pp3c27_7370v3.1, pp3c4_22160v3.1, pp3c7_23660v3.1, pp3c5_1800v3.1, pp3c21_19690v3.1, pp3c15_5780v3.1, pp3c24_11100v3.1, pp3c14_21050v3.1, pp3c6_27721v3.1, pp3c6_27740v3.1, pp3c5_600v3.1, pp3c3_22150v3.1, pp3c3_27030v3.1, pp3c1_33100v3.1,
pp3c6_25560v3.1, pp3c26_6060v3.1, pp3c7_20570v3.1, pp3c13_5310v3.1, pp3c18_14481v3.1, pp3c13_20600v3.1, pp3c21_4670v3.1, pp3c12_7610v3.1, pp3c22_22190v3.1, pp3c18_12300v3.1, pp3c11_8530v3.1, pp3c10_16420v3.1, pp3c18_14470v3.1, pp3c20_8550v3.1, pp3c6_29410v3.1, pp3c14_4960v3.1, pp3c6_28110v3.1, pp3c3_37020v3.1, pp3c7_22150v3.1, pp3c27_7460v3.1, pp3c18_12280v3.1, pp3c16_10320v3.1, pp3c22_8680v3.1, pp3c14_26430v3.1, pp3c3_22170v3.1,
pp3c17_15750v3.1, pp3c4_14220v3.1, pp3c3_30120v3.1, pp3c13_23540v3.1, pp3c17_15800v3.1, pp3c12_17610v3.1, pp3c8_2810v3.1, pp3c24_13230v3.1, pp3c10_13610v3.1, pp3c22_22340v3.1, pp3c25_7380v3.1, pp3c23_15100v3.1, pp3c16_10290v3.1, pp3c1_20670v3.1, pp3c16_17110v3.1, pp3c18_14270v3.1, pp3c4_5733v3.1

Histone chaperone activities (28):
pp3c23_22070v3.1, pp3c8_14970v3.1, pp3c4_1880v3.1, pp3c2_24950v3.1, pp3c1_14660v3.1, pp3c13_4490v3.1, pp3c1_12220v3.1, pp3c1_14663v3.1, pp3c6_11420v3.1, pp3c16_16320v3.1, pp3c18_15740v3.1, pp3c3_8000v3.1, pp3c8_25080v3.1, pp3c24_5960v3.1, pp3c3_24970v3.1, pp3c27_1720v3.1, pp3c3_5880v3.1, pp3c1_12230v3.1, pp3c13_15990v3.1, pp3c23_22130v3.1, pp3c25_4540v3.1, pp3c22_5980v3.1, pp3c21_16190v3.1, pp3c9_4400v3.1, pp3c24_20900v3.1,
pp3c15_19270v3.1, pp3c2_24900v3.1, pp3c18_15811v3.1

Post-translational histone modification (193):
pp3c10_16040v3.1, pp3c10_16170v3.1, pp3c10_4790v3.1, pp3c10_9950v3.1, pp3c11_14160v3.1, pp3c11_17580v3.1, pp3c11_18840v3.1, pp3c11_21940v3.1, pp3c11_2210v3.1, pp3c11_23530v3.1, pp3c11_24630v3.1, pp3c11_7230v3.1, pp3c11_7250v3.1, pp3c11_8780v3.1, pp3c11_8790v3.1, pp3c12_10080v3.1, pp3c12_13280v3.1, pp3c12_14420v3.1, pp3c12_18350v3.1, pp3c12_21290v3.1, pp3c12_21500v3.1, pp3c12_3460v3.1, pp3c12_7090v3.1, pp3c13_1310v3.1, pp3c13_17860v3.1,
pp3c13_19810v3.1, pp3c13_20230v3.1, pp3c13_21910v3.1, pp3c13_4470v3.1, pp3c13_4610v3.1, pp3c13_5760v3.1, pp3c14_1470v3.1, pp3c14_17210v3.1, pp3c14_19070v3.1, pp3c14_20v3.1, pp3c14_22470v3.1, pp3c14_22810v3.1, pp3c14_24540v3.1, pp3c14_5700v3.1, pp3c14_6480v3.1, pp3c15_12800v3.1, pp3c15_23910v3.1, pp3c15_24010v3.1, pp3c15_4260v3.1, pp3c16_11440v3.1, pp3c16_14390v3.1, pp3c16_18950v3.1, pp3c16_210v3.1, pp3c16_21430v3.1, pp3c16_3430v3.1,
pp3c16_3940v3.1, pp3c16_4220v3.1, pp3c16_8070v3.1, pp3c16_8390v3.1, pp3c16_8750v3.1, pp3c17_10850v3.1, pp3c17_17740v3.1, pp3c17_20000v3.1, pp3c17_2460v3.1, pp3c17_5410v3.1, pp3c17_6960v3.1, pp3c18_16090v3.1, pp3c19_10v3.1, pp3c19_11620v3.1, pp3c19_23120v3.1, pp3c19_4130v3.1, pp3c19_7630v3.1, pp3c19_9910v3.1, pp3c1_1170v3.1, pp3c1_23930v3.1, pp3c1_31190v3.1, pp3c1_33770v3.1, pp3c1_35180v3.1, pp3c1_39350v3.1, pp3c1_6380v3.1,
pp3c1_6385v3.1, pp3c1_7870v3.1, pp3c1_8820v3.1, pp3c20_1200v3.1, pp3c20_15710v3.1, pp3c20_16770v3.1, pp3c20_6230v3.1, pp3c21_10100v3.1, pp3c21_10500v3.1, pp3c21_17500v3.1, pp3c21_4780v3.1, pp3c22_17280v3.1, pp3c22_22940v3.1, pp3c22_5980v3.1, pp3c23_130v3.1, pp3c23_15970v3.1, pp3c23_21900v3.1, pp3c23_2910v3.1, pp3c23_7050v3.1, pp3c23_8100v3.1, pp3c23_9320v3.1, pp3c24_1010v3.1, pp3c24_10590v3.1, pp3c24_13770v3.1, pp3c24_14110v3.1,
pp3c24_15450v3.1, pp3c24_15970v3.1, pp3c24_16180v3.1, pp3c24_19330v3.1, pp3c24_20920v3.1, pp3c25_12300v3.1, pp3c25_1770v3.1, pp3c25_240v3.1, pp3c25_5150v3.1, pp3c26_1300v3.1, pp3c26_13270v3.1, pp3c26_13274v3.1, pp3c26_13460v3.1, pp3c26_13463v3.1, pp3c26_13750v3.1, pp3c26_14490v3.1, pp3c2_11820v3.1, pp3c2_11870v3.1, pp3c2_12540v3.1, pp3c2_13200v3.1, pp3c2_20770v3.1, pp3c2_31290v3.1, pp3c2_35433v3.1, pp3c2_35860v3.1, pp3c2_37980v3.1,
pp3c2_4040v3.1, pp3c2_6080v3.1, pp3c2_7400v3.1, pp3c2_7410v3.1, pp3c3_14470v3.1, pp3c3_1630v3.1, pp3c3_17380v3.1, pp3c3_19120v3.1, pp3c3_23770v3.1, pp3c3_24240v3.1, pp3c3_26550v3.1, pp3c3_27360v3.1, pp3c3_30960v3.1, pp3c3_30v3.1, pp3c3_32800v3.1, pp3c4_18030v3.1, pp3c4_21200v3.1, pp3c4_21970v3.1, pp3c4_29810v3.1, pp3c4_31630v3.1, pp3c4_32410v3.1, pp3c4_4120v3.1, pp3c4_6990v3.1, pp3c4_7100v3.1, pp3c4_7580v3.1,
pp3c4_9720v3.1, pp3c5_20190v3.1, pp3c5_21110v3.1, pp3c5_24460v3.1, pp3c5_29200v3.1, pp3c5_5030v3.1, pp3c6_15430v3.1, pp3c6_24360v3.1, pp3c6_24640v3.1, pp3c6_29020v3.1, pp3c6_30070v3.1, pp3c6_4460v3.1, pp3c6_5800v3.1, pp3c6_7710v3.1, pp3c7_10800v3.1, pp3c7_15150v3.1, pp3c7_16800v3.1, pp3c7_24000v3.1, pp3c7_26020v3.1, pp3c7_5920v3.1, pp3c7_5929v3.1, pp3c7_7990v3.1, pp3c7_8710v3.1, pp3c8_14940v3.1, pp3c8_15220v3.1,
pp3c8_17520v3.1, pp3c8_17710v3.1, pp3c8_18530v3.1, pp3c8_18540v3.1, pp3c8_19010v3.1, pp3c8_22620v3.1, pp3c8_24880v3.1, pp3c8_250v3.1, pp3c8_5360v3.1, pp3c9_1660v3.1, pp3c9_1669v3.1, pp3c9_19210v3.1, pp3c9_24230v3.1, pp3c9_24370v3.1, pp3c9_3630v3.1, pp3c9_6410v3.1, pp3c9_6670v3.1, pp3s421_40v3.1

Nucleosome remodeling (111):
pp3c13_14440v3.1, pp3c26_5950v3.1, pp3c18_19045v3.1, pp3c1_8046v3.1, pp3c18_13500v3.1, pp3c10_13800v3.1, pp3c1_3770v3.1, pp3c2_24980v3.1, pp3c1_3760v3.1, pp3c3_30220v3.1, pp3c27_6220v3.1, pp3c7_3340v3.1, pp3c20_5200v3.1, pp3c24_8230v3.1, pp3c21_12900v3.1, pp3c1_8040v3.1, pp3c11_18940v3.1, pp3c3_27360v3.1, pp3c1_3750v3.1, pp3c14_10610v3.1, pp3c5_16670v3.1, pp3c16_16990v3.1, pp3c14_10611v3.1, pp3c14_1470v3.1, pp3c4_18980v3.1,
pp3c5_19640v3.1, pp3c16_15110v3.1, pp3c27_3890v3.1, pp3c2_31700v3.1, pp3c15_23590v3.1, pp3c4_3810v3.1, pp3c6_10390v3.1, pp3c1_12290v3.1, pp3c24_8070v3.1, pp3c2_28330v3.1, pp3c5_280v3.1, pp3c25_660v3.1, pp3c16_21430v3.1, pp3c6_21140v3.1, pp3c6_26590v3.1, pp3c1_3700v3.1, pp3c21_10800v3.1, pp3c20_13300v3.1, pp3c5_19940v3.1, pp3c1_29082v3.1, pp3c7_21240v3.1, pp3c3_11220v3.1, pp3c16_14340v3.1, pp3c15_24010v3.1, pp3c9_21970v3.1,
pp3c15_1060v3.1, pp3c1_13308v3.1, pp3c14_20620v3.1, pp3c10_9060v3.1, pp3c8_17910v3.1, pp3c13_19680v3.1, pp3c18_11770v3.1, pp3c16_6830v3.1, pp3c3_15820v3.1, pp3c17_16780v3.1, pp3c23_3920v3.1, pp3c6_8120v3.1, pp3c5_1040v3.1, pp3c1_29080v3.1, pp3c3_23680v3.1, pp3c9_410v3.1, pp3c18_12190v3.1, pp3c12_25750v3.1, pp3c1_860v3.1, pp3c16_8750v3.1, pp3c16_15118v3.1, pp3c18_19040v3.1, pp3c26_8600v3.1, pp3c2_32500v3.1, pp3c5_12730v3.1,
pp3c16_6690v3.1, pp3c14_17650v3.1, pp3c9_24450v3.1, pp3c7_5480v3.1, pp3c2_4040v3.1, pp3c1_35180v3.1, pp3c2_28350v3.1, pp3c12_18350v3.1, pp3c6_16050v3.1, pp3c1_13300v3.1, pp3c1_3340v3.1, pp3c21_11420v3.1, pp3c14_22150v3.1, pp3c20_16530v3.1, pp3c22_19980v3.1, pp3c2_32501v3.1, pp3c5_5006v3.1, pp3c8_6950v3.1, pp3c2_11030v3.1, pp3c11_2710v3.1, pp3c23_3470v3.1, pp3c14_90v3.1, pp3c3_28590v3.1, pp3c20_13303v3.1, pp3c1_12170v3.1,
pp3c2_31650v3.1, pp3c10_6710v3.1, pp3c2_35750v3.1, pp3c15_9050v3.1, pp3c15_1350v3.1, pp3c6_27590v3.1, pp3c5_4990v3.1, pp3c23_9360v3.1, pp3c13_4310v3.1, pp3c9_24230v3.1, pp3c2_17910v3.1

DNA methylation (54):
pp3c10_16970v3.1 pp3c10_5570v3.1 pp3c10_6080v3.1 pp3c10_6090v3.1 pp3c10_6100v3.1 pp3c11_11810v3.1 pp3c11_20540v3.1 pp3c11_20840v3.1 pp3c12_13690v3.1 pp3c13_16540v3.1 pp3c14_3750v3.1 pp3c14_5450v3.1 pp3c14_5500v3.1 pp3c14_5502v3.1 pp3c14_9810v3.1 pp3c15_10450v3.1 pp3c15_12580v3.1 pp3c15_12700v3.1 pp3c17_19520v3.1 pp3c17_8080v3.1 pp3c18_5240v3.1 pp3c18_9600v3.1 pp3c19_20670v3.1 pp3c1_15500v3.1 pp3c1_20810v3.1
pp3c20_16710v3.1 pp3c20_17640v3.1 pp3c20_19150v3.1 pp3c21_20310v3.1 pp3c21_20330v3.1 pp3c23_12740v3.1 pp3c23_2940v3.1 pp3c23_3450v3.1 pp3c23_6310v3.1 pp3c23_8370v3.1 pp3c24_3720v3.1 pp3c26_1270v3.1 pp3c27_2580v3.1 pp3c2_14050v3.1 pp3c2_260v3.1 pp3c2_30140v3.1 pp3c2_3510v3.1 pp3c3_20850v3.1 pp3c4_26780v3.1 pp3c4_2820v3.1 pp3c4_4120v3.1 pp3c5_28530v3.1 pp3c6_1100v3.1 pp3c6_18380v3.1 pp3c6_28720v3.1
pp3c7_5540v3.1 pp3c7_6260v3.1 pp3c8_5410v3.1 pp3c9_8990v3.1

DNA homeostasis (4):
pp3c15_1100v3.1, pp3c11_3120v3.1, pp3c10_13680v3.1, pp3c9_13310v3.1

Organelle machinery (4):
pp3c18_14120v3.1 pp3c27_6670v3.1 pp3c15_3710v3.1 pp3c6_29630v3.1

MapMan bin: Chromatin organisation
Identifier: 12
Child terms with annotated genes: Chromatin organisation > chromatin structure (67); Chromatin organisation > histone chaperone activities (28); Chromatin organisation > post-translational histone modification (193); Chromatin organisation > nucleosome remodeling (111); Chromatin organisation > DNA methylation (54); Chromatin organisation > DNA homeostasis (4); Chromatin organisation > organelle machinery (4)
